# Protein homeostasis > autophagy > nucleation complexes

Organism: Prasinoderma coloniale
Source: MapMan bin assignment (PLAZA 5.0)

Protein homeostasis > autophagy > nucleation complexes > phosphatidylinositol 3-kinase component VPS34/PI3K (2):
- PRCOL_00000780
- PRCOL_00005596

Protein homeostasis > autophagy > nucleation complexes > regulatory component VPS30/ATG6 (1):
- PRCOL_00007095

Protein homeostasis > autophagy > nucleation complexes > auxiliary ATG6-stability component TRAF1 (1):
- PRCOL_00003442

Protein homeostasis > autophagy > nucleation complexes > regulatory kinase component VPS15 (1):
- PRCOL_00004168

Protein homeostasis > autophagy > nucleation complexes > complex-I component ATG14 (1):
PRCOL_00005117

Identifier: 19.3.2
Parent bin: Protein homeostasis > autophagy
Child terms with annotated genes: Protein homeostasis > autophagy > nucleation complexes > phosphatidylinositol 3-kinase component VPS34/PI3K (2); Protein homeostasis > autophagy > nucleation complexes > regulatory component VPS30/ATG6 (1); Protein homeostasis > autophagy > nucleation complexes > auxiliary ATG6-stability component TRAF1 (1); Protein homeostasis > autophagy > nucleation complexes > regulatory kinase component VPS15 (1); Protein homeostasis > autophagy > nucleation complexes > complex-I component ATG14 (1)
